Ribosome 30S subunit in Rhizobium johnstonii 3841

Genome GCF_000009265.1 (Alphaproteobacteria); 21 of 21 orthologous groups present.

- RpsA, Ribosomal protein S1 (COG0539): RL_RS00565 (WP_003544285.1, 567 aa)
- RpsB, Ribosomal protein S2 (COG0052): RL_RS11505 (WP_003539287.1, 255 aa)
- RpsC, Ribosomal protein S3 (COG0092): RL_RS09275 (WP_003547554.1, 243 aa)
- RpsD, Ribosomal protein S4 or related protein (COG0522): RL_RS13550 (WP_003540107.1, 205 aa)
- RpsE, Ribosomal protein S5 (COG0098): RL_RS09330 (WP_003547565.1, 189 aa)
- RpsF, Ribosomal protein S6 (COG0360): RL_RS08065 (WP_003547040.1, 155 aa)
- RpsG, Ribosomal protein S7 (COG0049): RL_RS09225 (WP_011651422.1, 156 aa)
- RpsH, Ribosomal protein S8 (COG0096): RL_RS09315 (WP_003547562.1, 132 aa)
- RpsI, Ribosomal protein S9 (COG0103): RL_RS08675 (WP_003558419.1, 155 aa)
- RpsJ, Ribosomal protein S10 (COG0051): RL_RS09240 (WP_003547547.1, 102 aa)
- RpsK, Ribosomal protein S11 (COG0100): RL_RS09360 (WP_003547577.1, 129 aa)
- RpsL, Ribosomal protein S12 (COG0048): RL_RS09220 (WP_011424978.1, 123 aa)
- RpsM, Ribosomal protein S13 (COG0099): RL_RS09355 (WP_011651425.1, 122 aa)
- RpsN, Ribosomal protein S14 (COG0199): RL_RS09310 (WP_003547561.1, 101 aa)
- RpsO, Ribosomal protein S15P/S13E (COG0184): RL_RS00650 (WP_003544317.1, 89 aa)
- RpsP, Ribosomal protein S16 (COG0228): RL_RS23435 (WP_003543667.1, 123 aa)
- RpsQ, Ribosomal protein S17 (COG0186): RL_RS09290 (WP_003547557.1, 79 aa)
- RpsR, Ribosomal protein S18 (COG0238): RL_RS08060 (WP_003547038.1, 82 aa)
- RpsS, Ribosomal protein S19 (COG0185): RL_RS09265 (WP_003547552.1, 92 aa)
- RpsT, Ribosomal protein S20 (COG0268): RL_RS01950 (WP_003544819.1, 92 aa)
- RpsU, Ribosomal protein S21 (COG0828): RL_RS06775 (WP_003546477.1, 79 aa), RL_RS21300 (WP_003542939.1, 71 aa), RL_RS29655 (WP_011654473.1, 78 aa)
